Pathway: Amino sugar and nucleotide sugar metabolism - Streptomyces flavusporus
KEGG pathway sflu00520
Organism: Streptomyces flavusporus (Prokaryotes > Bacteria > Actinomycetota > Streptomyces)
Projected from a reference pathway through KEGG orthologs, so not all of it need apply to this organism.
Only part of this genome's gene assignments is listed here.
Class: Metabolism > Glycan biosynthesis and metabolism

UDP-MurNAc biosynthesis, Fru-6P => UDP-MurNAc (module M00995, complete in this genome):
1. D-Fructose 6-phosphate => D-Glucosamine 6-phosphate. Reaction R00768.
2. D-Glucosamine 6-phosphate <=> alpha-D-Glucosamine 1-phosphate. Reaction R02060.
3. alpha-D-Glucosamine 1-phosphate => N-Acetyl-alpha-D-glucosamine 1-phosphate. Acetyl-CoA + alpha-D-Glucosamine 1-phosphate <=> CoA + N-Acetyl-alpha-D-glucosamine 1-phosphate (R05332, EC 2.3.1.157). Catalysed by bifunctional UDP-N-acetylglucosamine pyrophosphorylase / glucosamine-1-phosphate N-acetyltransferase: glmU (ACKTSN_27750).
4. N-Acetyl-alpha-D-glucosamine 1-phosphate => UDP-N-acetyl-alpha-D-glucosamine. UTP + N-Acetyl-alpha-D-glucosamine 1-phosphate <=> Diphosphate + UDP-N-acetyl-alpha-D-glucosamine (R00416, EC 2.7.7.23). Catalysed by bifunctional UDP-N-acetylglucosamine pyrophosphorylase / glucosamine-1-phosphate N-acetyltransferase: glmU.
5. UDP-N-acetyl-alpha-D-glucosamine => UDP-N-acetyl-3-(1-carboxyvinyl)-D-glucosamine. Phosphoenolpyruvate + UDP-N-acetyl-alpha-D-glucosamine <=> UDP-N-acetyl-3-(1-carboxyvinyl)-D-glucosamine + Orthophosphate (R00660, EC 2.5.1.7). Catalysed by UDP-N-acetylglucosamine 1-carboxyvinyltransferase: ACKTSN_11520, ACKTSN_20355, murA (ACKTSN_29135).
6. UDP-N-acetyl-3-(1-carboxyvinyl)-D-glucosamine => UDP-N-acetylmuramate. UDP-N-acetylmuramate + NAD+ <=> UDP-N-acetyl-3-(1-carboxyvinyl)-D-glucosamine + NADH + H+ (R03191, EC 1.3.1.98). Catalysed by UDP-N-acetylmuramate dehydrogenase: ACKTSN_19270. Alternatively: UDP-N-acetylmuramate + NADP+ <=> UDP-N-acetyl-3-(1-carboxyvinyl)-D-glucosamine + NADPH + H+ (R03192, EC 1.3.1.98). Catalysed by UDP-N-acetylmuramate dehydrogenase: ACKTSN_19270.

UDP-Glc biosynthesis, Glc => UDP-Glc (module M00549, complete in this genome):
1. alpha-D-Glucose => alpha-D-Glucose 6-phosphate. Polyphosphate + alpha-D-Glucose <=> Polyphosphate + alpha-D-Glucose 6-phosphate (R02189, EC 2.7.1.63). Catalysed by polyphosphate glucokinase: ppgK (ACKTSN_17110).
2. alpha-D-Glucose 6-phosphate <=> D-Glucose 1-phosphate. D-Glucose 1-phosphate <=> alpha-D-Glucose 6-phosphate (R00959, EC 5.4.2.2). Catalysed by phosphoglucomutase: pgm (ACKTSN_44990).
3. D-Glucose 1-phosphate <=> UDP-glucose. Reaction R00289.

GDP-Man biosynthesis, Fru-6P => GDP-Man (module M01000, complete in this genome):
1. D-Fructose 6-phosphate <=> D-Mannose 6-phosphate. Reaction R00772.
2. D-Mannose 6-phosphate <=> D-Mannose 1-phosphate (R01818, EC 5.4.2.8). Catalysed by phosphomannomutase: ACKTSN_17815; mannose-1-phosphate guanylyltransferase / phosphomannomutase: ACKTSN_38605.
3. D-Mannose 1-phosphate <=> GDP-mannose. GTP + D-Mannose 1-phosphate <=> Diphosphate + GDP-mannose (R00885, EC 2.7.7.13). Catalysed by mannose-1-phosphate guanylyltransferase / phosphomannomutase: ACKTSN_38605.

Further reactions:
* alpha-D-Galactose => alpha-D-Galactose 1-phosphate. ATP + alpha-D-Galactose <=> ADP + alpha-D-Galactose 1-phosphate (R01092, EC 2.7.1.6). Catalysed by galactokinase: galK (ACKTSN_27675).
* UDP-glucose <=> UDP-alpha-D-galactose (R00291, EC 5.1.3.2). Catalysed by UDP-glucose 4-epimerase: galE (ACKTSN_28875).
* UDP-N-acetyl-alpha-D-glucosamine <=> UDP-N-acetyl-D-mannosamine (R00420, EC 5.1.3.14). Catalysed by UDP-N-acetylglucosamine 2-epimerase (non-hydrolysing): wecB (ACKTSN_45245).
* N-Acetyl-D-glucosamine 6-phosphate => D-Glucosamine 6-phosphate. N-Acetyl-D-glucosamine 6-phosphate + H2O <=> D-Glucosamine 6-phosphate + Acetate (R02059, EC 3.5.1.25). Catalysed by N-acetylglucosamine-6-phosphate deacetylase: nagA (ACKTSN_25525).
* Chitobiose => N-Acetyl-D-glucosamine. Chitobiose + H2O <=> 2 N-Acetyl-D-glucosamine (R00022, EC 3.2.1.52). Catalysed by hexosaminidase: ACKTSN_29150.
* N-Acetylmuramic acid 6-phosphate <=> N-Acetyl-D-glucosamine 6-phosphate. (R)-Lactate + N-Acetyl-D-glucosamine 6-phosphate <=> N-Acetylmuramic acid 6-phosphate + H2O (R08555, EC 4.2.1.126). Catalysed by N-acetylmuramic acid 6-phosphate etherase: murQ (ACKTSN_25650).
* alpha-D-Glucose 6-phosphate <=> beta-D-Fructose 6-phosphate (R02740, EC 5.3.1.9). Catalysed by glucose-6-phosphate isomerase: pgi (ACKTSN_07230), pgi (ACKTSN_34985).
* alpha-D-Glucose 6-phosphate <=> D-Fructose 6-phosphate (R13199, EC 5.3.1.9). Catalysed by glucose-6-phosphate isomerase: pgi.
* D-Glucose 1-phosphate <=> ADP-glucose. ATP + D-Glucose 1-phosphate <=> Diphosphate + ADP-glucose (R00948, EC 2.7.7.27). Catalysed by glucose-1-phosphate adenylyltransferase: glgC (ACKTSN_05260).

Modules complete in this genome:
* UDP-Glc biosynthesis, Glc => UDP-Glc (M00549)
* UDP-Gal biosynthesis, Gal => UDP-Gal (M00554)
* UDP-GlcNAc biosynthesis, prokaryotes, Fru-6P => UDP-GlcNAc (M00909)
* UDP-MurNAc biosynthesis, Fru-6P => UDP-MurNAc (M00995)
* GDP-Man biosynthesis, Fru-6P => GDP-Man (M01000)
